A KEGG organism pathway
Organism: Moraxella nasovis (Prokaryotes > Bacteria > other Gammaproteobacteria > Moraxella)
Genes are placed on KEGG's reference pathway by orthology. The organism may not use every step.

## Reaction sequence 1
(1) Acetyl-CoA + Oxaloacetate <=> Citrate. Citrate + CoA <=> Acetyl-CoA + H2O + Oxaloacetate (R00351, EC 2.3.3.1). Catalysed by citrate synthase: gltA (LU293_04555).
(2) Citrate <=> Isocitrate. Citrate <=> cis-Aconitate + H2O (R01325, EC 4.2.1.3). Catalysed by aconitate hydratase 2 / 2-methylisocitrate dehydratase: LU293_02590. Then: Isocitrate <=> cis-Aconitate + H2O (R01900, EC 4.2.1.3). Catalysed by aconitate hydratase 2 / 2-methylisocitrate dehydratase: LU293_02590. Alternatively: Citrate <=> Isocitrate (R01324, EC 4.2.1.3). Catalysed by aconitate hydratase 2 / 2-methylisocitrate dehydratase: LU293_02590.
(3) Isocitrate => 2-Oxoglutarate. Isocitrate + NADP+ <=> Oxalosuccinate + NADPH + H+ (R01899, EC 1.1.1.42). Catalysed by isocitrate dehydrogenase: LU293_02860. Then: Oxalosuccinate <=> 2-Oxoglutarate + CO2 (R00268, EC 1.1.1.42). Catalysed by isocitrate dehydrogenase: LU293_02860. Alternatively: Isocitrate + NADP+ <=> 2-Oxoglutarate + CO2 + NADPH + H+ (R00267, EC 1.1.1.42). Catalysed by isocitrate dehydrogenase: LU293_02860.
(4) 2-Oxoglutarate + Enzyme N6-(lipoyl)lysine => [Dihydrolipoyllysine-residue succinyltransferase] S-succinyldihydrolipoyllysine. 2-Oxoglutarate + Thiamin diphosphate <=> 3-Carboxy-1-hydroxypropyl-ThPP + CO2 (R00621, EC 1.2.4.2). Catalysed by 2-oxoglutarate dehydrogenase E1 component: LU293_04525. Then: 3-Carboxy-1-hydroxypropyl-ThPP + Enzyme N6-(lipoyl)lysine <=> [Dihydrolipoyllysine-residue succinyltransferase] S-succinyldihydrolipoyllysine + Thiamin diphosphate (R03316, EC 1.2.4.2). Catalysed by 2-oxoglutarate dehydrogenase E1 component: LU293_04525. Alternatively: 2-Oxoglutarate + Enzyme N6-(lipoyl)lysine <=> [Dihydrolipoyllysine-residue succinyltransferase] S-succinyldihydrolipoyllysine + CO2 (R01700, EC 1.2.4.2). Catalysed by 2-oxoglutarate dehydrogenase E1 component: LU293_04525.
(5) [Dihydrolipoyllysine-residue succinyltransferase] S-succinyldihydrolipoyllysine <=> Succinyl-CoA + Enzyme N6-(dihydrolipoyl)lysine. Succinyl-CoA + Enzyme N6-(dihydrolipoyl)lysine <=> CoA + [Dihydrolipoyllysine-residue succinyltransferase] S-succinyldihydrolipoyllysine (R02570, EC 2.3.1.61). Catalysed by 2-oxoglutarate dehydrogenase E2 component (dihydrolipoamide succinyltransferase): odhB (LU293_04520).
(6) Enzyme N6-(dihydrolipoyl)lysine <=> Enzyme N6-(lipoyl)lysine. Enzyme N6-(dihydrolipoyl)lysine + NAD+ <=> Enzyme N6-(lipoyl)lysine + NADH + H+ (R07618, EC 1.8.1.4). Catalysed by dihydrolipoyl dehydrogenase: lpdA (LU293_04510).
(7) Succinyl-CoA <=> Succinate. Succinyl-CoA + Acetate <=> Acetyl-CoA + Succinate (R10343, EC 2.8.3.18). Catalysed by succinyl-CoA:acetate CoA-transferase: LU293_09200.
(8) Succinate <=> Fumarate. Quinone + Succinate <=> Hydroquinone + Fumarate (R02164, EC 1.3.5.1). Catalysed by succinate dehydrogenase flavoprotein subunit: sdhA (LU293_04540); succinate dehydrogenase iron-sulfur subunit: LU293_04535; succinate dehydrogenase cytochrome b subunit: sdhC (LU293_04550); succinate dehydrogenase membrane anchor subunit: sdhD (LU293_04545).
(9) Fumarate <=> (S)-Malate. (S)-Malate <=> Fumarate + H2O (R01082, EC 4.2.1.2). Catalysed by fumarate hydratase, class I: LU293_06075.
(10) (S)-Malate <=> Oxaloacetate. (S)-Malate + NAD+ <=> Oxaloacetate + NADH + H+ (R00342, EC 1.1.1.37). Catalysed by malate dehydrogenase: LU293_02105.

## Reaction sequence 2
(1) Pyruvate + Thiamin diphosphate => 2-(alpha-Hydroxyethyl)thiamine diphosphate. Pyruvate + Thiamin diphosphate <=> 2-(alpha-Hydroxyethyl)thiamine diphosphate + CO2 (R00014, EC 1.2.4.1). Catalysed by pyruvate dehydrogenase E1 component: aceE (LU293_00835).
(2) 2-(alpha-Hydroxyethyl)thiamine diphosphate + Enzyme N6-(lipoyl)lysine <=> [Dihydrolipoyllysine-residue acetyltransferase] S-acetyldihydrolipoyllysine + Thiamin diphosphate (R03270, EC 1.2.4.1). Catalysed by pyruvate dehydrogenase E1 component: aceE.
(3) [Dihydrolipoyllysine-residue acetyltransferase] S-acetyldihydrolipoyllysine <=> Acetyl-CoA + Enzyme N6-(dihydrolipoyl)lysine. Acetyl-CoA + Enzyme N6-(dihydrolipoyl)lysine <=> CoA + [Dihydrolipoyllysine-residue acetyltransferase] S-acetyldihydrolipoyllysine (R02569, EC 2.3.1.12). Catalysed by pyruvate dehydrogenase E2 component (dihydrolipoyllysine-residue acetyltransferase): LU293_00830.
Alternative to steps 1-3: Pyruvate => Acetyl-CoA. Pyruvate + CoA + NAD+ <=> Acetyl-CoA + CO2 + NADH + H+ (R00209, EC 1.2.1.104). Catalysed by pyruvate dehydrogenase E1 component: aceE; dihydrolipoyl dehydrogenase: lpdA; pyruvate dehydrogenase E2 component (dihydrolipoyllysine-residue acetyltransferase): LU293_00830.
(4) Enzyme N6-(dihydrolipoyl)lysine <=> Enzyme N6-(lipoyl)lysine. Reaction R07618 (lpdA), as in step 6 of reaction sequence 1.

## Further reactions
Oxaloacetate => Phosphoenolpyruvate. GTP + Oxaloacetate <=> GDP + Phosphoenolpyruvate + CO2 (R00431, EC 4.1.1.32). Catalysed by phosphoenolpyruvate carboxykinase (GTP): LU293_08705.
Oxaloacetate => Phosphoenolpyruvate. ITP + Oxaloacetate <=> IDP + Phosphoenolpyruvate + CO2 (R00726, EC 4.1.1.32). Catalysed by phosphoenolpyruvate carboxykinase (GTP): LU293_08705.

## Compounds on the reference map, across all species
Pyruvate; Acetyl-CoA; 2-Oxoglutarate; Oxaloacetate; Succinate; Thiamin diphosphate; Phosphoenolpyruvate; Succinyl-CoA; Fumarate; (S)-Malate; Citrate; Isocitrate; cis-Aconitate; 2-(alpha-Hydroxyethyl)thiamine diphosphate; Oxalosuccinate; 3-Carboxy-1-hydroxypropyl-ThPP; Enzyme N6-(lipoyl)lysine; Enzyme N6-(dihydrolipoyl)lysine; [Dihydrolipoyllysine-residue succinyltransferase] S-succinyldihydrolipoyllysine; [Dihydrolipoyllysine-residue acetyltransferase] S-acetyldihydrolipoyllysine

Name of this pathway: Citrate cycle (TCA cycle) - Moraxella nasovis
KEGG pathway mns00020
Class: Metabolism > Carbohydrate metabolism

The citrate cycle (TCA cycle, Krebs cycle) is an important aerobic pathway for the final steps of the oxidation of carbohydrates and fatty acids. The cycle starts with acetyl-CoA, the activated form of acetate, derived from glycolysis and pyruvate oxidation for carbohydrates and from beta oxidation of fatty acids. The two-carbon acetyl group in acetyl-CoA is transferred to the four-carbon compound of oxaloacetate to form the six-carbon compound of citrate. In a series of reactions two carbons in citrate are oxidized to CO2 and the reaction pathway supplies NADH for use in the oxidative phosphorylation and other metabolic processes. The pathway also supplies important precursor metabolites including 2-oxoglutarate. At the end of the cycle the remaining four-carbon part is transformed back to oxaloacetate. According to the genome sequence data, many organisms seem to lack genes for the full cycle, but contain genes for specific segments.

## Modules complete in this genome
Citrate cycle, first carbon oxidation, oxaloacetate => 2-oxoglutarate (M00010)
Citrate cycle, second carbon oxidation, 2-oxoglutarate => oxaloacetate (M00011)
Gluconeogenesis, oxaloacetate => fructose-6P (M00003)
Citrate cycle (TCA cycle, Krebs cycle) (M00009)
Pyruvate oxidation, pyruvate => acetyl-CoA (M00307)

## Related pathways
Glycolysis / Gluconeogenesis; Fatty acid biosynthesis; Fatty acid degradation; Oxidative phosphorylation; Arginine biosynthesis; Alanine, aspartate and glutamate metabolism; Valine, leucine and isoleucine degradation; Tyrosine metabolism; D-Amino acid metabolism; Glyoxylate and dicarboxylate metabolism
